Organism: Oryza sativa Kitaake
Source: MapMan bin assignment (PLAZA 5.0)

Genes assigned to this bin (2):
- OsKitaake03g204000
- OsKitaake07g233000

MapMan bin: Protein modification > glycosylation > N-linked glycosylation > oligosaccharyl transferase (OST) complex > component OST4
Identifier: 18.1.1.5.4
Parent bin: Protein modification > glycosylation > N-linked glycosylation > oligosaccharyl transferase (OST) complex
